A KEGG organism pathway
Organism: Tepidiforma bonchosmolovskayae (Prokaryotes > Bacteria > Chloroflexota > Tepidiforma)
Genes are placed on KEGG's reference pathway by orthology. The organism may not use every step.

[Reactions]
  3-Oxo-OPC8-CoA => OPC6-CoA. OPC6-CoA + Acetyl-CoA <=> CoA + 3-Oxo-OPC8-CoA (R07891, EC 2.3.1.16). Catalysed by acetyl-CoA acyltransferase: Tbon_02725, Tbon_03890.
  3-Oxo-OPC6-CoA => OPC4-CoA. OPC4-CoA + Acetyl-CoA <=> CoA + 3-Oxo-OPC6-CoA (R07895, EC 2.3.1.16). Catalysed by acetyl-CoA acyltransferase: Tbon_02725, Tbon_03890.
  3-Oxo-OPC4-CoA => (+)-7-Isojasmonic acid CoA. (+)-7-Isojasmonic acid CoA + Acetyl-CoA <=> CoA + 3-Oxo-OPC4-CoA (R07899, EC 2.3.1.16). Catalysed by acetyl-CoA acyltransferase: Tbon_02725, Tbon_03890.

This pathway is alpha-Linolenic acid metabolism - Tepidiforma bonchosmolovskayae.
KEGG pathway tbh00592
Class: Metabolism > Lipid metabolism
